MapMan bin: Protein biosynthesis > ribosome biogenesis > small ribosomal subunit (SSU) > SSU proteome > component RPS13
Species: Davidia involucrata
Database: MapMan bin assignment (PLAZA 5.0)
Identifier: 17.1.3.1.14
Parent bin: Protein biosynthesis > ribosome biogenesis > small ribosomal subunit (SSU) > SSU proteome

Genes assigned to this bin (5):
- Dinv37765
- Dinv43699
- Dinv28542
- Dinv22972
- Dinv32369
